EMBL GEMs Chlamydia psittaci 6BC: Tyrosine metabolism
Organism: Chlamydia psittaci 6BC
6 reactions.
The model file names no subsystems; reactions are grouped by the subsystem or pathway that their identifiers have in BiGG, VMH, KEGG or MetaCyc, so a group may be only a fragment of its pathway.

1. 4 Hydroxyphenylpyruvateoxygen oxidoreductase, EC 1.13.11.27
   3-(4-Hydroxyphenyl)pyruvate + O2 => CO2 + Homogentisate  (cytosol)

2. Homogentisateoxygen 1 2 oxidoreductase  decyclizing, EC 1.13.11.5
   O2 + Homogentisate => H+ + 4 Maleylacetoacetate  (cytosol)

3. Maleylacetoacetate isomerase, EC 5.2.1.2
   4 Maleylacetoacetate => 4 Fumarylacetoacetate  (cytosol)

4. Fumarylacetoacetase, EC 3.7.1.2
   H2O + 4 Fumarylacetoacetate => Acetoacetate + Fumarate + H+  (cytosol)

5. 5 carboxymethyl 2 hydroxymuconate delta isomerase, EC 5.3.3.10
   5-Carboxymethyl-2-hydroxymuconate => 5-Carboxy-2-oxohept-3-enedioate  (cytosol)

6. 5 carboxy 2 oxohept 3 enedioate decarboxylation
   H+ + 5-Carboxy-2-oxohept-3-enedioate => CO2 + 2-Hydroxyhepta-2-4-dienedioate  (cytosol)